One subsystem of AGORA2 Methylobacterium mesophilicum SR1 6 6, a genome-scale metabolic model of Methylobacterium mesophilicum SR1 6 6, version 2.01: 8 reactions and 13 genes.
Reactions are grouped by the subsystem they have in other AGORA2 strains.

reaction | equation | compartment | EC | gene rule | PMID
8-amino-7-oxononanoate synthase | L-alanine + H+ + Pimeloyl-CoA <-> 8-Amino-7-oxononanoate + CO2 + CoA | cytoplasm | 2.3.1.47 | - | -
adenosylmethionine-8-amino-7-oxononanoate transaminase | 8-Amino-7-oxononanoate + S-Adenosyl-L-methionine <-> S-Adenosyl-4-methylthio-2-oxobutanoate + 7,8-Diaminononanoate | cytoplasm | 2.6.1.62 | 908290.3.4668.peg | -
dethiobiotin synthase | ATP + CO2 + 7,8-Diaminononanoate -> ADP + Dethiobiotin + 3 H+ + phosphate | cytoplasm | 6.3.3.3 | 908290.3.4174.peg | -
Biotin synthase | S-Adenosyl-L-methionine + Dethiobiotin + Sulfur -> Biotin + 5-Deoxyadenosine + H+ + L-methionine | cytoplasm | 2.8.1.6 | 908290.3.1934.peg | -
8-amino-7-oxononanoate synthase (pimeloyl-ACP) | L-alanine + H+ + Pimeloyl-ACP <-> 8-Amino-7-oxononanoate + acyl carrier protein + CO2 | cytoplasm | 2.3.1.47 | 908290.3.peg.4667 or 908290.3.peg.5774 | -
biotin-[acetyl-CoA-carboxylase] ligase, irreversible | Biotinyl-5-AMP + Diphosphate -> ATP + Biotin + H+ | cytoplasm | 6.2.1.11, 6.3.4.9, 6.3.4.10, 6.3.4.11, 6.3.4.15 | g.32388.CDS.460 | -
biotin-carboxyl-carrier-protein:carbon-dioxide ligase (ADP-forming) | Holocarboxylase (biotin covalent bound to Lys residue of apoC) + ATP + Bicarbonate -> ADP + Carboxybiotin-carboxyl-carrier protein + H+ + phosphate | cytoplasm | - | g.32388.CDS.1565 and unknown gene and g.32388.CDS.1961 and unknown gene | -
Biotinidase (Biotin) | Biocytin + H2O -> Biotin + L-lysine | cytoplasm | 3.5.1.12 | g.32388.CDS.4189 or g.32388.CDS.4755 or g.32388.CDS.3197 or g.32388.CDS.4440 or g.32388.CDS.4136 | -

Subsystem: Biotin metabolism